Clusters of the STRING functional association network
Organism: Pan troglodytes

Mixed, incl. Globin/Protoglobin, and Regulation of protein kinase C signaling: ULK4, ADGB, CCDC149, IQCA1, GALNTL5
Mixed, incl. Microtubule sliding, and Domain associated with PX domains: MATN1, SNX19, CHAD, RABGAP1, ANXA10, MAP4
Mixed, incl. Nucleotide receptor activity, and Innexin: ST6GALNAC5, C1QL3, OR8K3, P2RY2, P2RY6, PANX1, P2RX4, CHRNA7, P2RX1, ZNF77, KCNS1, P2RX6, SFMBT1, SLC18B1, USP42, COL13A1, P2RX7, P2RX5, CK820_G0015936, P2RY4, PANX2, CK820_G0056407, CK820_G0056962, P2RX3, P2RY14, OR9H1P, USP42-2, P2RY13, LOC107967429, ENSPTRP00000074534, CDC25A, P2RX2, ENSPTRP00000085296, DHX30, CRIM1
Nucleotide receptor activity, and Innexin: ST6GALNAC5, C1QL3, P2RY2, P2RY6, PANX1, P2RX4, CHRNA7, P2RX1, ZNF77, KCNS1, P2RX6, SFMBT1, SLC18B1, COL13A1, P2RX7, P2RX5, CK820_G0015936, P2RY4, PANX2, CK820_G0056407, CK820_G0056962, P2RX3, P2RY14, P2RY13, ENSPTRP00000074534, P2RX2, ENSPTRP00000085296, CRIM1
Nucleotide receptor activity: P2RY2, P2RY6, P2RX4, CHRNA7, P2RX1, P2RX6, P2RX7, P2RX5, CK820_G0015936, P2RY4, P2RX3, P2RY14, P2RY13, ENSPTRP00000074534, P2RX2, ENSPTRP00000085296
P2X purinoreceptor, and G protein-coupled UTP receptor activity: P2RY2, P2RY6, P2RX4, CHRNA7, P2RX1, P2RX6, P2RX7, P2RY4, P2RX3, ENSPTRP00000074534, P2RX2
G protein-coupled UTP receptor activity, and ATP P2X receptor: P2RY2, P2RY6, P2RX4, P2RY4, ENSPTRP00000074534, P2RX2
Mixed, incl. Insulin-like growth factor receptor activity, and alpha-N-acetylgalactosaminide alpha-2,6-sialyltransferase activity: ST6GALNAC5, C1QL3, KCNS1, COL13A1, CRIM1
Mixed, incl. M-phase inducer phosphatase, and Mitochondrial large ribosomal subunit assembly: USP42, OR9H1P, USP42-2, CDC25A, DHX30
Mixed, incl. Positive regulation of oxidative phosphorylation, and TLDc domain: LEXM, ZNF385C, OR2V1, SNORC, TLDC2
Mixed, incl. Leucine rich region, and NF-kappa-B-activating protein: ZBTB3, ZNF213, ZSCAN32, ZNF174, ZNF48, ZNF646, ZNF232, ZNF24, ZNF582, ZSCAN18, ZSCAN22, ZNF132, SCAND1, ZSWIM3, ZKSCAN8, ZSCAN16, NKAPL, PGBD1, ZBED9, ZFP41, C8H8orf33, ZNF446, ZNF565, ZNF90, ZSCAN5B, ZSCAN30, ZNF485, ZNF547, ZNF483, ZSCAN21, C16H16orf90, ZBTB41, ENSPTRP00000063990, PGBD2, ZKSCAN1, ZNF438, ZNF444, ZKSCAN4, ZNF396, ZNF397, ZNF571, ZNF695, ZSCAN1, ZSCAN29, ZSCAN9, ZNF546, CK820_G0051311, ZKSCAN3, ZNF852
Leucine rich region: ZNF213, ZSCAN32, ZNF174, ZNF232, ZNF24, ZNF582, ZSCAN18, ZSCAN22, SCAND1, ZSWIM3, PGBD1, ZBED9, ZFP41, ZNF446, ZSCAN5B, ZSCAN30, ZNF485, ZNF483, ZSCAN21, ENSPTRP00000063990, PGBD2, ZKSCAN1, ZNF444, ZKSCAN4, ZNF396, ZNF397, ZSCAN1, ZSCAN29, ZSCAN9, ZKSCAN3
Leucine rich region: ZNF213, ZSCAN32, ZNF174, ZNF232, ZNF24, ZSCAN18, ZSCAN22, SCAND1, ZSWIM3, PGBD1, ZBED9, ZNF446, ZSCAN30, ZNF483, ZSCAN21, ENSPTRP00000063990, PGBD2, ZKSCAN1, ZNF444, ZKSCAN4, ZNF396, ZNF397, ZSCAN1, ZSCAN29, ZKSCAN3
Leucine rich region: ZSCAN32, ZNF174, ZNF232, ZNF24, ZSCAN22, SCAND1, ZSWIM3, ZNF446, ZSCAN30, ZSCAN21, ZNF444, ZKSCAN4, ZNF396, ZNF397, ZKSCAN3
Leucine rich region: ZSCAN32, ZNF174, ZNF232, ZNF24, SCAND1, ZNF446, ZSCAN21, ZNF396, ZNF397, ZKSCAN3
Myb/SANT-like DNA-binding domain, and Leucine rich region: ZSCAN32, ZNF174, ZNF24, SCAND1, ZNF396
PiggyBac transposable element-derived protein, and Leucine rich region: ZNF213, ZSCAN18, PGBD1, ENSPTRP00000063990, ZSCAN1
Mostly uncharacterized, incl. NF-kappa-B-activating protein, and SCAN domain superfamily: ZBTB3, ZNF48, ZNF646, ZNF132, ZKSCAN8, ZSCAN16, NKAPL, C8H8orf33, ZNF90, C16H16orf90, ZBTB41, ZNF438, ZNF571, ZNF695, ZNF546, CK820_G0051311
Mixed, incl. NF-kappa-B-activating protein, and SCAN domain superfamily: ZNF48, ZNF132, ZKSCAN8, ZSCAN16, NKAPL, C8H8orf33, ZBTB41, ZNF438, ZNF571, ZNF695, ZNF546
Mixed, incl. NF-kappa-B-activating protein, and SCAN domain superfamily: ZKSCAN8, ZSCAN16, NKAPL, ZBTB41, ZNF438, ZNF546
KRAB domain superfamily, and U1-like zinc finger: ZNF182, GDAP2, ZNF549, ZNF407, TSHZ3, ZNF30, ZFP82, ZNF566, ZNF382, ZNF570, ZNF793, ZNF234, ZNF605, ZNF665, ZNF677, ZNF583, ZNF8, TTC32, ZNF804A, CAPN10, ZNF713, ZNF81, ZNF329, ZNF774, ZNF829, ZNF517, ENSPTRP00000048468, ZNF559, ZNF554, ZNF189, ZNF599, ZNF432, ZNF555, ZNF250, ZNF568, CK820_G0046340-2, ZNF827, ZNF18, FEZF1, ZFP30, SCGB2B2, ZNF385B, LOC469022, MTMR11, ZNF548
KRAB domain superfamily, and Zinc finger: ZNF549, ZFP82, ZNF566, ZNF382, ZNF570, ZNF793, ZNF234, ZNF605, ZNF665, ZNF677, ZNF583, ZNF329, ZNF829, ENSPTRP00000048468, ZNF559, ZNF554, ZNF432, ZNF555, ZNF250, ZNF568, CK820_G0046340-2, ZFP30, LOC469022, ZNF548
KRAB domain superfamily, and Zinc finger: ZNF549, ZNF566, ZNF234, ZNF605, ZNF329, ENSPTRP00000048468, ZNF559, ZNF432, ZNF250, ZFP30, ZNF548
Krueppel associated box: ZNF549, ZNF329, ZNF559, ZNF250, ZNF548
Isopeptide bond, and KRAB domain superfamily: ZNF566, ZNF234, ZNF605, ZNF432, ZFP30
Embryonic placenta morphogenesis, and KRAB domain superfamily: ZNF382, ZNF570, ZNF793, ZNF665, ZNF829, ZNF568
Mostly uncharacterized, incl. U1-like zinc finger, and Tetratricopeptide repeat: ZNF182, GDAP2, ZNF407, TSHZ3, ZNF8, TTC32, ZNF804A, CAPN10, ZNF713, ZNF81, ZNF774, ZNF517, ZNF189, ZNF827, ZNF18, FEZF1, ZNF385B, MTMR11
Mostly uncharacterized, incl. Teashirt family, and Dendritic microtubule: GDAP2, ZNF407, TSHZ3, ZNF804A, CAPN10, ZNF713, ZNF81, ZNF774, ZNF517, ZNF827, FEZF1, ZNF385B
Mixed, incl. Forebrain anterior/posterior pattern specification, and NuRD complex binding: ZNF407, ZNF713, ZNF81, ZNF774, ZNF827, FEZF1, ZNF385B
Mixed, incl. Protein autoubiquitination, and Krueppel associated box: FBXO6, REG4, DDIT4, NTM, OR4F6, ZNF624, ZNF236, MEX3D, ZBTB7A, ZNF229, ZNF860, KLF11, SLC35F6, RNF181, ZNF285, AIRE, CDX1, HBP1, RECK, ZNF277, ZNF112, GLIS2, ZNF384, TXNRD3NB, TRIM71, ENSPTRP00000055459, ZNF235, SHTN1, PWWP2B, LOC104003260, SPINK8, PDE3B, GRHL1, ENSPTRP00000064611, ZNF284, MAMLD1, HUWE1, ZNF806, ENSPTRP00000069149, ENSPTRP00000070794, ZNF594, CAPN15, ENSPTRP00000074209, ZNF2, HERPUD2, MSANTD2, HSPA12A, ENSPTRP00000079842, LOC743350-2, CK820_G0026430, C2AH2orf68, ETV7, CK820_G0051279, ENSPTRP00000092676, ZNF806-2
Mostly uncharacterized, incl. Protein autoubiquitination, and RTP801-like: FBXO6, REG4, DDIT4, NTM, MEX3D, ZBTB7A, KLF11, SLC35F6, RNF181, AIRE, CDX1, HBP1, RECK, GLIS2, TRIM71, ENSPTRP00000055459, SHTN1, PWWP2B, LOC104003260, SPINK8, GRHL1, ENSPTRP00000064611, HUWE1, MSANTD2, HSPA12A, CK820_G0026430, C2AH2orf68, CK820_G0051279, ENSPTRP00000092676
Mostly uncharacterized, incl. RTP801-like, and Central tolerance induction: FBXO6, REG4, DDIT4, NTM, MEX3D, ZBTB7A, KLF11, SLC35F6, RNF181, AIRE, CDX1, HBP1, RECK, GLIS2, TRIM71, SHTN1, PWWP2B, SPINK8, GRHL1, ENSPTRP00000064611, HUWE1, HSPA12A, C2AH2orf68, ENSPTRP00000092676
Mostly uncharacterized, incl. RTP801-like, and Central tolerance induction: FBXO6, REG4, DDIT4, ZBTB7A, KLF11, SLC35F6, AIRE, CDX1, HBP1, RECK, GLIS2, SHTN1, PWWP2B, SPINK8, GRHL1, HUWE1, HSPA12A, C2AH2orf68
Mostly uncharacterized, incl. Central tolerance induction, and Conjugation with cellular fusion: REG4, KLF11, AIRE, CDX1, GLIS2, SHTN1, PWWP2B, SPINK8, GRHL1, HSPA12A, C2AH2orf68
Mixed, incl. Central tolerance induction, and Conjugation with cellular fusion: KLF11, AIRE, GLIS2, SHTN1, GRHL1, HSPA12A
Mixed, incl. Caudal homeobox, and Negative regulation of histone H3-K9 acetylation: REG4, CDX1, PWWP2B, SPINK8, C2AH2orf68
Mixed, incl. RTP801-like, and HUWE1/REV1, ubiquitin-binding motif: FBXO6, DDIT4, ZBTB7A, SLC35F6, HBP1, RECK, HUWE1
Mixed, incl. mRNA localization resulting in post-transcriptional regulation of gene expression, and NHL repeat: NTM, MEX3D, RNF181, TRIM71, ENSPTRP00000064611, ENSPTRP00000092676
Mixed, incl. Myb/SANT-like DNA-binding domain, and Dopamine receptor signaling pathway: ENSPTRP00000055459, LOC104003260, MSANTD2, CK820_G0026430, CK820_G0051279
Chaperonin-containing T-complex, and Prefoldin complex: PFDN2, PFDN5, BBS10, CCT4, CCT7, MKKS, BBS12, CCT5, PFDN1, PFDN6, TCP1, PDCL, VBP1, CCT8L2, CCT3, CCT6A, ENSPTRP00000061551, PFDN5-2, ENSPTRP00000064921, ENSPTRP00000068859, ENSPTRP00000074536, VBP1-2, ENSPTRP00000075146, CCT2, LOC743586, CCT6B, ENSPTRP00000077287, LOC470874, PDCL3, ENSPTRP00000083011, LOC735923, PFDN4, ENSPTRP00000087977, ENSPTRP00000088042, ENSPTRP00000092193, CCT8, CCT8L2-2, ENSPTRP00000093266, LOC107971862
